Organism: Roseovarius albus. Proteins placed by automatic annotation (unreviewed entries).

Sub-pathway: chorismate from D-erythrose 4-phosphate and phosphoenolpyruvate
Step 2 of 7: 3-dehydroquinate synthase (EC 4.2.3.4). Genes: aroB (ROA7450_02499, A0A1X6ZGM3)
  7-phospho-2-dehydro-3-deoxy-D-arabino-heptonate = 3-dehydroquinate + phosphate [RHEA:21968]
Step 3 of 7: 3-dehydroquinate dehydratase (EC 4.2.1.10). Genes: aroQ (ROA7450_01739, A0A1X6Z0H7)
  3-dehydroquinate = 3-dehydroshikimate + H2O [RHEA:21096]
Step 4 of 7: shikimate dehydrogenase (NADP(+)) (EC 1.1.1.25). Genes: aroE (ROA7450_01952, A0A1X6Z4X9)
  shikimate + NADP(+) = 3-dehydroshikimate + NADPH + H(+) [RHEA:17737]
Step 5 of 7: shikimate kinase (EC 2.7.1.71). Genes: aroK (ROA7450_02498, A0A1X6ZFR6)
  shikimate + ATP = 3-phosphoshikimate + ADP + H(+) [RHEA:13121]
Step 6 of 7: 3-phosphoshikimate 1-carboxyvinyltransferase (EC 2.5.1.19). Genes: aroA (ROA7450_01110, A0A1X6YQD2)
  3-phosphoshikimate + phosphoenolpyruvate = 5-O-(1-carboxyvinyl)-3-phosphoshikimate + phosphate [RHEA:21256]
Step 7 of 7: chorismate synthase (EC 4.2.3.5). Genes: aroC (ROA7450_01114, A0A1X6YPL6)
  5-O-(1-carboxyvinyl)-3-phosphoshikimate = chorismate + phosphate [RHEA:21020]

Pathway: chorismate biosynthesis (metabolic intermediate biosynthesis) in Roseovarius albus.
